Glycine biosynthesis in Kosakonia oryziphila

Class: Amino-acid biosynthesis. Proteins placed by automatic annotation (unreviewed entries).

Sub-pathway: glycine from L-serine
Step 1 of 1: glycine hydroxymethyltransferase (EC 2.1.2.1). Genes: glyA (GA0061070_104437, A0A1C4FX87)
  (6R)-5,10-methylene-5,6,7,8-tetrahydrofolate + glycine + H2O = (6S)-5,6,7,8-tetrahydrofolate + L-serine [RHEA:15481]
